Pyridoxal 5'-phosphate salvage in Brassica napus

Class: Cofactor metabolism. Proteins placed by automatic annotation (unreviewed entries).

Sub-pathway: pyridoxal 5'-phosphate from pyridoxamine 5'-phosphate
Step 1 of 1: NAD(P)H-hydrate epimerase (EC 5.1.99.6). Genes: BnaC03g27570D (GSBRNA2T00015838001, A0A078G4Q8)
  (6R)-NADHX = (6S)-NADHX [RHEA:32215]
  (6R)-NADPHX = (6S)-NADPHX [RHEA:32227]

Not placed at a step:
Other members. Genes: BnaC04g50900D (GSBRNA2T00037251001, A0A078GL45), BnaA04g27170D (GSBRNA2T00034275001, A0A078J5N3)
